Glutamine, glutamate, aspartate, asparagine metabolism in Glycine max

Organism: Glycine max. PlantSEED functional roles with their genes and reactions; genes were assigned by protein similarity to curated Arabidopsis enzymes.

Pyruvate,phosphate dikinase (EC 2.7.9.1)
  genes: Glyma.06G252400.1, Glyma.17G020600.1, Glyma.07G253700.1
  ATP + Phosphate + Pyruvate <=> PPi + AMP + Phosphoenolpyruvate + H+
Phosphoenolpyruvate carboxylase (EC 4.1.1.31)
  genes: Glyma.10G205500.1, Glyma.02G117600.1, Glyma.02G117700.1, Glyma.01G091000.1, Glyma.02G118400.1, Glyma.02G130700.1, Glyma.02G117500.1, Glyma.02G118200.1, Glyma.12G210600.1, Glyma.13G270400.1, Glyma.06G229900.1, Glyma.13G290700.1, Glyma.06G277500.1, Glyma.12G229400.1, Glyma.12G161300.1
  Phosphoenolpyruvate + H2CO3 => Phosphate + Oxaloacetate
Citrate synthase (si) (EC 2.3.3.1)
  genes: Glyma.08G311200.1, Glyma.18G104400.1, Glyma.02G288500.1, Glyma.14G026400.1, Glyma.08G157700.1, Glyma.15G268500.1
  CoA + H+ + Citrate <=> H2O + Acetyl-CoA + Oxaloacetate
Aspartate aminotransferase (EC 2.6.1.1)
  genes: Glyma.04G080700.1, Glyma.06G275700.1, Glyma.01G131100.1, Glyma.06G082400.1, Glyma.14G111800.1, Glyma.17G216000.1, Glyma.11G238300.1, Glyma.11G238200.1, Glyma.18G177700.1, Glyma.08G138800.1, Glyma.05G181000.1
  2-Oxoglutarate + L-Tyrosine <=> L-Glutamate + p-hydroxyphenylpyruvate
  2-Oxoglutarate + L-Phenylalanine <=> L-Glutamate + Phenylpyruvate
  2-Oxoglutarate + L-Aspartate <=> L-Glutamate + Oxaloacetate
Glutamate synthase [NADH] (EC 1.4.1.14)
  genes: Glyma.04G236900.1, Glyma.14G162300.1, Glyma.19G065600.1, Glyma.06G127400.1
  NAD + 2 L-Glutamate <=> NADH + 2-Oxoglutarate + L-Glutamine + H+
Asparagine synthetase [glutamine-hydrolyzing] (EC 6.3.5.4)
  genes: Glyma.11G240200.1, Glyma.18G017200.1, Glyma.14G195000.1, Glyma.18G061100.1, Glyma.11G171400.1, Glyma.02G228100.1, Glyma.11G170300.1
  H2O + ATP + L-Aspartate + L-Glutamine <=> PPi + AMP + L-Glutamate + H+ + L-Asparagine
NADP-specific glutamate dehydrogenase (EC 1.4.1.4)
  genes: Glyma.07G012500.1, Glyma.16G203700.1, Glyma.08G196200.1, Glyma.09G152800.1
  H2O + NADP + L-Glutamate <=> NADPH + NH3 + 2-Oxoglutarate + H+
Ornithine aminotransferase (EC 2.6.1.13)
  genes: Glyma.05G141900.1, Glyma.08G097800.1
  2-Oxoglutarate + Ornithine <=> L-Glutamate + L-Glutamate5-semialdehyde
Glutamine synthetase type II, eukaryotic (EC 6.3.1.2)
  genes: Glyma.15G186600.1, Glyma.07G104500.1, Glyma.18G041100.1, Glyma.11G215500.1, Glyma.14G213200.1, Glyma.02G243900.1, Glyma.09G173200.1, Glyma.02G244000.1, Glyma.14G213300.1, Glyma.02G127500.1, Glyma.15G102000.1, Glyma.12G109200.1, Glyma.13G210800.1
  ATP + NH3 + L-Glutamate <=> ADP + Phosphate + L-Glutamine + H+
Arginase (EC 3.5.3.1)
  genes: Glyma.03G028000.1, Glyma.01G139300.1, Glyma.07G087600.1, Glyma.01G140200.1, Glyma.17G131300.1
  H2O + L-Arginine => Ornithine + Urea
Aconitate hydratase (EC 4.2.1.3)
  genes: Glyma.01G162800.1, Glyma.11G165500.1, Glyma.11G080600.1, Glyma.01G053900.1, Glyma.06G305700.1, Glyma.12G171900.1, Glyma.12G193800.1, Glyma.13G308700.1, Glyma.14G105300.1, Glyma.12G098900.1
  D-threo-Isocitric acid <=> H2O + cis-Aconitate
  Citrate <=> H2O + cis-Aconitate
L-3-cyanoalanine synthase (EC 4.4.1.9)
  genes: Glyma.18G234600.1, Glyma.09G258000.1
  L-Cysteine + HCN => H+ + H2S + L-3-Cyanoalanine
Cyanoalanine nitrilase (EC 3.5.5.4)
  genes: Glyma.11G180900.1, Glyma.12G092300.1
  2 H2O + L-3-Cyanoalanine <=> NH3 + L-Aspartate
Isocitrate dehydrogenase [NADP] (EC 1.1.1.42)
  genes: Glyma.08G160500.1, Glyma.15G266700.1, Glyma.19G005100.1, Glyma.02G241200.1, Glyma.14G211000.1, Glyma.05G005300.1
  NADP + D-threo-Isocitric acid <=> NADPH + CO2 + 2-Oxoglutarate
Ferredoxin-dependent glutamate synthase (EC 1.4.7.1)
  genes: Glyma.19G130800.1, Glyma.03G128300.1
  2 L-Glutamate + 2 Oxidized-ferredoxins <=> 2-Oxoglutarate + L-Glutamine + 2 H+ + 2 Reduced-ferredoxins
3-cyanoalanine hydratase (4.2.1.65)
  genes: Glyma.11G180900.1, Glyma.12G092300.1
  L-Asparagine <=> H2O + L-3-Cyanoalanine

Class: Amino acids

MetaCyc pathways covered: L-arginine degradation I (arginase pathway); L-asparagine biosynthesis I; L-aspartate biosynthesis; cyanide detoxification I; L-glutamate biosynthesis IV; L-glutamate biosynthesis III; L-glutamate biosynthesis V; L-glutamine biosynthesis III